2-deoxy-D-ribose 1-phosphate degradation in Planococcus lenghuensis

Class: Carbohydrate degradation. Proteins placed by automatic annotation (unreviewed entries).

Sub-pathway: D-glyceraldehyde 3-phosphate and acetaldehyde from 2-deoxy-alpha-D-ribose 1-phosphate
Step 2 of 2: deoxyribose-phosphate aldolase (EC 4.1.2.4). Genes: deoC (B0X71_07575, A0A1Q2KZ98)
  2-deoxy-D-ribose 5-phosphate = D-glyceraldehyde 3-phosphate + acetaldehyde [RHEA:12821]
